Purine nucleoside salvage in Moheibacter lacus

Class: Purine metabolism. Proteins placed by automatic annotation (unreviewed entries).

Other members. Genes: HU137_12060 (A0A838ZU41)
